MapMan bin: Lipid metabolism > lipid droplet-associated activities > dehydrogenase (STEROLEOSIN/SLO/HSD)
Species: Anthoceros agrestis
Database: MapMan bin assignment (PLAZA 5.0)
Identifier: 5.9.4
Parent bin: Lipid metabolism > lipid droplet-associated activities

Genes assigned to this bin (5):
AagrBONN_evm.TU.Sc2ySwM_362.1644 AagrBONN_evm.TU.Sc2ySwM_228.3982 AagrBONN_evm.TU.Sc2ySwM_368.710 AagrBONN_evm.TU.Sc2ySwM_368.711 AagrBONN_evm.TU.Sc2ySwM_117.3287
